# Protein modification > phosphorylation > protein serine/threonine phosphatase superfamily > PPP Fe-Zn-dependent phosphatase families > PP2A-class  phosphatase complexes

Organism: Pisum sativum
Source: MapMan bin assignment (PLAZA 5.0)

Protein modification > phosphorylation > protein serine/threonine phosphatase superfamily > PPP Fe-Zn-dependent phosphatase families > PP2A-class  phosphatase complexes > scaffold component A (7):
- Psat0s251g0400
- Psat1g039040
- Psat2g126000
- Psat4g132320
- Psat6g077720
- Psat6g166320
- Psat6g229400

Protein modification > phosphorylation > protein serine/threonine phosphatase superfamily > PPP Fe-Zn-dependent phosphatase families > PP2A-class  phosphatase complexes > regulatory component B (2):
Psat4g193360 Psat5g294160

Protein modification > phosphorylation > protein serine/threonine phosphatase superfamily > PPP Fe-Zn-dependent phosphatase families > PP2A-class  phosphatase complexes > regulatory component B1 (10):
Psat6g232080 Psat5g026720 Psat6g030680 Psat5g093960 Psat1g082440 Psat5g112000 Psat6g230200 Psat4g042520 Psat6g075040 Psat3g039960

Protein modification > phosphorylation > protein serine/threonine phosphatase superfamily > PPP Fe-Zn-dependent phosphatase families > PP2A-class  phosphatase complexes > regulatory component B2 (5):
Psat6g143400, Psat7g005040, Psat4g047160, Psat6g117000, Psat0s3833g0040

Protein modification > phosphorylation > protein serine/threonine phosphatase superfamily > PPP Fe-Zn-dependent phosphatase families > PP2A-class  phosphatase complexes > catalytic component C (4):
- Psat7g073600
- Psat3g026040
- Psat2g116080
- Psat4g128360

Identifier: 18.4.25.1.2
Parent bin: Protein modification > phosphorylation > protein serine/threonine phosphatase superfamily > PPP Fe-Zn-dependent phosphatase families
Child terms with annotated genes: Protein modification > phosphorylation > protein serine/threonine phosphatase superfamily > PPP Fe-Zn-dependent phosphatase families > PP2A-class  phosphatase complexes > scaffold component A (7); Protein modification > phosphorylation > protein serine/threonine phosphatase superfamily > PPP Fe-Zn-dependent phosphatase families > PP2A-class  phosphatase complexes > regulatory component B (2); Protein modification > phosphorylation > protein serine/threonine phosphatase superfamily > PPP Fe-Zn-dependent phosphatase families > PP2A-class  phosphatase complexes > regulatory component B1 (10); Protein modification > phosphorylation > protein serine/threonine phosphatase superfamily > PPP Fe-Zn-dependent phosphatase families > PP2A-class  phosphatase complexes > regulatory component B2 (5); Protein modification > phosphorylation > protein serine/threonine phosphatase superfamily > PPP Fe-Zn-dependent phosphatase families > PP2A-class  phosphatase complexes > catalytic component C (4)
